Lipopolysaccharide biosynthesis in Legionella geestiana

Class: Bacterial outer membrane biogenesis. Proteins placed by automatic annotation (unreviewed entries).

Member: 3-deoxy-8-phosphooctulonate synthase (EC 2.5.1.55). Genes: kdsA (Lgee_1688, A0A0W0TQT3)
  D-arabinose 5-phosphate + phosphoenolpyruvate + H2O = 3-deoxy-alpha-D-manno-2-octulosonate-8-phosphate + phosphate [RHEA:14053]
